L-lysine degradation via saccharopine pathway in Chroicocephalus maculipennis

Class: Amino-acid degradation. Proteins placed by automatic annotation (unreviewed entries).

Sub-pathway: glutaryl-CoA from L-lysine
Step 1 of 6: saccharopine dehydrogenase (NADP(+), L-lysine-forming) (EC 1.5.1.8); saccharopine dehydrogenase (NAD(+), L-glutamate-forming) (EC 1.5.1.9). Genes: Aass (CHRMAC_R13582, A0A7K5N2S9)
  L-saccharopine + NADP(+) + H2O = L-lysine + 2-oxoglutarate + NADPH + H(+) [RHEA:19373]
  L-saccharopine + NAD(+) + H2O = (S)-2-amino-6-oxohexanoate + L-glutamate + NADH + H(+) [RHEA:24520]

Not placed at a step:
Other members. Genes: Dlst (CHRMAC_R02754, A0A7K5NY44)
